7,8-dihydroneopterin triphosphate biosynthesis in Allomesorhizobium camelthorni

Class: Cofactor biosynthesis. Proteins placed by automatic annotation (unreviewed entries).

Sub-pathway: 7,8-dihydroneopterin triphosphate from GTP
Step 1 of 1: GTP cyclohydrolase I (EC 3.5.4.16). Genes: folE (G6N73_09005, A0A6G4WB18)
  GTP + H2O = 7,8-dihydroneopterin 3'-triphosphate + formate + H(+) [RHEA:17473]
